A KEGG organism pathway
Organism: Erythranthe guttata (spotted monkey flower) (Eukaryotes > Plants > Eudicots > Lopseed family)
The steps and any description are KEGG's general ones. This genome's genes are matched to them by orthology.

Interactions and regulation (reference wiring, genes placed by orthology):
  105953157 [RAPTOR] binds TOR.
  TOR binds 105976557 [MLST8].
  The complex of 105953157 [RAPTOR] + TOR + 105976557 [MLST8] inhibits the complex of 105970133 [ULK2]/105952992 [ULK2] + ATG13/105960749 [ATG13] + 105958396 [ATG11] + 105975545 [ATG101] by phosphorylation.
  The complex of 105953157 [RAPTOR] + TOR + 105976557 [MLST8] activates TAP46.
  TAP46 activates 105967598 [PPP2C] group (105967598 [PPP2C], 105969512 [PPP2C], 105974695 [PPP2C], 105952410 [PPP2C]).
  105967598 [PPP2C] group inhibits the complex of 105970133 [ULK2]/105952992 [ULK2] + ATG13/105960749 [ATG13] + 105958396 [ATG11] + 105975545 [ATG101] by dephosphorylation.
  105970133 [ULK2]/105952992 [ULK2] activates ATG13/105960749 [ATG13].
  ATG13/105960749 [ATG13] binds 105975545 [ATG101] and 105958396 [ATG11].
  105958396 [ATG11] binds 105975545 [ATG101].
  VPS34 activates 1-Phosphatidyl-D-myo-inositol by phosphorylation.
  ATG10 activates 105951701 [ATG12].
  APG5 binds 105951701 [ATG12].
  105950511 [ATG16L1] binds the complex of 105951701 [ATG12] + APG5.
  The complex of 105950511 [ATG16L1] + 105951701 [ATG12] + APG5 indirectly activates APG8H group (APG8H, 105969052 [GABARAP], 105972123 [GABARAP], 105949480 [GABARAP], 105962034 [GABARAP]).
  The complex of 105950511 [ATG16L1] + 105951701 [ATG12] + APG5 activates ATG3.
  ATG3 activates APG8H group.
  105959866 [ATG4]/105964877 [ATG4] activates APG8H group.
  105959866 [ATG4]/105964877 [ATG4] inhibits the complex of APG8H group + Phosphatidylethanolamine.
  APG7 activates 105951701 [ATG12] and APG8H group.

Genes:
  105953157: regulatory-associated protein of TOR 1 [K07204]
  TOR (105957460): serine/threonine-protein kinase TOR [K07203; EC 2.7.11.1]
  105976557: protein LST8 homolog [K08266]
  105970133: serine/threonine-protein kinase apg-1-like isoform X1 [K08269; EC 2.7.11.1]
  105952992: serine/threonine-protein kinase ATG1-like [K08269; EC 2.7.11.1]
  105960749: autophagy-related protein 13 [K08331]
  ATG13 (105963859): autophagy-related protein 13 [K08331]
  105975545: uncharacterized protein LOC105975545 [K19730]
  105958396: uncharacterized protein LOC105958396 [K08330]
  TAP46 (105971835): PP2A regulatory subunit TAP46 [K17606]
  105967598: serine/threonine-protein phosphatase PP2A-2 catalytic subunit [K04382; EC 3.1.3.16]
  105969512: serine/threonine-protein phosphatase PP2A-2 catalytic subunit isoform X1 [K04382; EC 3.1.3.16]
  105974695: serine/threonine-protein phosphatase PP2A-2 catalytic subunit-like [K04382; EC 3.1.3.16]
  105952410: serine/threonine-protein phosphatase PP2A-2 catalytic subunit-like [K04382; EC 3.1.3.16]
  APG9 (105952350): autophagy-related protein 9 [K17907]
  ATG2 (105957564): uncharacterized protein LOC105957564 [K17906]
  ATG18B (105961403): autophagy-related protein 18b isoform X1 [K17908]
  ATG6 (105963899): beclin-1-like protein [K08334]
  VPS34 (105951933): phosphatidylinositol 3-kinase, root isoform [K00914; EC 2.7.1.137]
  VPS15 (105965483): phosphoinositide 3-kinase regulatory subunit 4 [K08333; EC 2.7.11.1]
  105951701: ubiquitin-like protein ATG12 isoform X1 [K08336]
  APG5 (105956280): autophagy protein 5 [K08339]
  105950511: protein tipD [K17890]
  APG7 (105968677): ubiquitin-like modifier-activating enzyme atg7 [K08337]
  ATG10 (105965954): ubiquitin-like-conjugating enzyme ATG10 isoform X1 [K17888]
  ATG3 (105977863): autophagy-related protein 3 [K08343]
  APG8H (105955548): autophagy-related protein 8i [K08341]
  105969052: autophagy-related protein 8C-like [K08341]
  105972123: autophagy-related protein 8e-like [K08341]
  105949480: autophagy-related protein 8f [K08341]
  105962034: autophagy-related protein 8C [K08341]
  105959866: cysteine protease ATG4-like [K08342; EC 3.4.22.-]
  105964877: cysteine protease ATG4-like [K08342; EC 3.4.22.-]

Name of this pathway: Autophagy - other - Erythranthe guttata (spotted monkey flower)
KEGG pathway egt04136
Class: Cellular Processes > Transport and catabolism
